Mismatch repair - Paraburkholderia aromaticivorans
KEGG pathway parb03430
Organism: Paraburkholderia aromaticivorans (Prokaryotes > Bacteria > Betaproteobacteria > Paraburkholderia)
Projected from a reference pathway through KEGG orthologs, so not all of it need apply to this organism.
Class: Genetic Information Processing > Replication and repair

DNA mismatch repair (MMR) is a highly conserved biological pathway that plays a key role in maintaining genomic stability. MMR corrects DNA mismatches generated during DNA replication, thereby preventing mutations from becoming permanent in dividing cells. MMR also suppresses homologous recombination and was recently shown to play a role in DNA damage signaling. Defects in MMR are associated with genome-wide instability, predisposition to certain types of cancer including HNPCC, resistance to certain chemotherapeutic agents, and abnormalities in meiosis and sterility in mammalian systems. The Escherichia coli MMR pathway has been extensively studied and is well characterized. In E. coli, the mismatch-activated MutS-MutL-ATP complex licenses MutH to incise the nearest unmethylated GATC sequence. UvrD and an exonuclease generate a gap. This gap is filled by pol III and DNA ligase. The GATC sites are then methylated by Dam. Several human MMR proteins have been identified based on their homology to E. coli MMR proteins. These include human homologs of MutS and MutL. Although E. coli MutS and MutL proteins are homodimers, human MutS and MutL homologs are heterodimers. The role of hemimethylated dGATC sites as a signal for strand discrimination is not conserved from E. coli to human. Human MMR is presumed to be nick-directed in vivo, and is thought to discriminate daughter and template strands using a strand-specific nick.

## Genes
* CJU94_12530: DNA mismatch repair protein MutS [K03555]
* CJU94_02485: DNA mismatch repair endonuclease MutL [K03572]
* CJU94_10980: DNA helicase II [K03657; EC 5.6.2.4]
* CJU94_10230: ATP-dependent DNA helicase [K03657; EC 5.6.2.4]
* CJU94_36975: DNA/RNA helicase [K03657; EC 5.6.2.4]
* CJU94_08975: exodeoxyribonuclease VII large subunit [K03601; EC 3.1.11.6]
* CJU94_29525: exodeoxyribonuclease VII small subunit [K03602; EC 3.1.11.6]
* recJ (CJU94_12270): single-stranded-DNA-specific exonuclease RecJ [K07462; EC 3.1.-.-]
* CJU94_03225: single-stranded DNA-binding protein [K03111]
* CJU94_37010: hypothetical protein [K03111]
* CJU94_19065: DNA polymerase III subunit alpha [K02337; EC 2.7.7.7]
* CJU94_05240: DNA polymerase III subunit beta [K02338; EC 2.7.7.7]
* CJU94_16030: DNA polymerase III subunit gamma/tau [K02343; EC 2.7.7.7]
* CJU94_08065: DNA polymerase III subunit delta [K02340; EC 2.7.7.7]
* holB (CJU94_15290): DNA polymerase III subunit delta' [K02341; EC 2.7.7.7]
* CJU94_10590: DNA polymerase III subunit epsilon [K02342; EC 2.7.7.7]
* CJU94_09575: DNA polymerase III subunit epsilon [K02342; EC 2.7.7.7]
* CJU94_01360: DNA polymerase III subunit chi [K02339; EC 2.7.7.7]
* CJU94_12840: DNA ligase (NAD(+)) LigA [K01972; EC 6.5.1.2]
